UMP biosynthesis via salvage pathway in Cricetibacter osteomyelitidis

Class: Pyrimidine metabolism. Proteins placed by automatic annotation (unreviewed entries).

Sub-pathway: UMP from uracil
Step 1 of 1: uracil phosphoribosyltransferase (EC 2.4.2.9). Genes: upp (EDC44_1362, A0A4R2SS72)
  UMP + diphosphate = 5-phospho-alpha-D-ribose 1-diphosphate + uracil [RHEA:13017]

Sub-pathway: UMP from uridine
Step 1 of 1: uridine/cytidine kinase (EC 2.7.1.48). Genes: udk (EDC44_11120, A0A4R2SZA2)
  cytidine + ATP = CMP + ADP + H(+) [RHEA:24674]
  uridine + ATP = UMP + ADP + H(+) [RHEA:16825]
